One subsystem of ecModel_batch_curated (Yeast-Species-GEMs, ec_Lachancea_fermentati_GEM), a genome-scale metabolic model of Lachancea fermentati: 794 reactions and 33 genes (part 2 of 7).

- pmet_r_2488 [endoplasmic reticulum membrane] + 9.7012e-06 prot_A0A1G4MAN0 [cytoplasm] -> H+ [endoplasmic reticulum membrane] + S-adenosyl-L-homocysteine [endoplasmic reticulum membrane] + phosphatidyl-N-methylethanolamine (1-16:0, 2-16:1) [endoplasmic reticulum membrane]. PE methyltransferase (1-16:0, 2-16:1), ER membrane (No1), encoded by A0A1G4MAN0_LACFM.
- S-adenosyl-L-methionine [endoplasmic reticulum membrane] + phosphatidyl-N-methylethanolamine (1-16:0, 2-16:1) [endoplasmic reticulum membrane] + 3.9683e-05 prot_A0A1G4M739 [cytoplasm] -> H+ [endoplasmic reticulum membrane] + S-adenosyl-L-homocysteine [endoplasmic reticulum membrane] + phosphatidyl-N,N-dimethylethanolamine (1-16:0, 2-16:1) [endoplasmic reticulum membrane]. phosphatidyl-N-methylethanolamine methyltransferase (1-16:0, 2-16:1), ER membrane (No1), encoded by A0A1G4M739_LACFM.
- S-adenosyl-L-methionine [endoplasmic reticulum membrane] + phosphatidyl-N,N-dimethylethanolamine (1-16:0, 2-16:1) [endoplasmic reticulum membrane] + 3.9683e-05 prot_A0A1G4M739 [cytoplasm] -> H+ [endoplasmic reticulum membrane] + S-adenosyl-L-homocysteine [endoplasmic reticulum membrane] + phosphatidylcholine (1-16:0, 2-16:1) [endoplasmic reticulum membrane]. phosphatidyl-N,N-dimethylethanolamine methyltransferase (1-16:0, 2-16:1), ER membrane (No1), encoded by A0A1G4M739_LACFM.
- H2O [endoplasmic reticulum membrane] + phosphatidylcholine (1-16:0, 2-16:1) [endoplasmic reticulum membrane] + 1.4065e-07 prot_A0A1G4M6D8 [cytoplasm] -> H+ [endoplasmic reticulum membrane] + palmitoleate [endoplasmic reticulum membrane] + 1-acylglycerophosphocholine (16:0) [endoplasmic reticulum membrane]. PC phospholipase B (1-16:0, 2-16:1), ER membrane (No1), encoded by A0A1G4M6D8_LACFM.
- pmet_r_2488 [endoplasmic reticulum membrane] + 3.9683e-05 prot_A0A1G4M739 [cytoplasm] -> H+ [endoplasmic reticulum membrane] + S-adenosyl-L-homocysteine [endoplasmic reticulum membrane] + phosphatidyl-N-methylethanolamine (1-16:0, 2-16:1) [endoplasmic reticulum membrane]. PE methyltransferase (1-16:0, 2-16:1), ER membrane (No2), encoded by A0A1G4M739_LACFM.
- diglyceride (1-16:0, 2-16:1) + CDP-choline -> H+ + CMP + phosphatidylcholine (1-16:0, 2-16:1) in the endoplasmic reticulum membrane. cholinephosphotransferase (1-16:0, 2-16:1), ER membrane (EC 2.7.8.1, 2.7.8.2), encoded by A0A1G4MF80_LACFM.
- oleoyl-CoA + 1-acyl-sn-glycerol 3-phosphate (16:0) -> pmet_r_2333 in the endoplasmic reticulum membrane. 1-acyl-sn-glycerol-3-phosphate acyltransferase (1-16:0, 2-18:1), ER membrane (arm), encoded by A0A1G4MD39_LACFM or A0A1G4MA38_LACFM.
- pmet_r_2333 [endoplasmic reticulum membrane] + 0.0037037 prot_A0A1G4MD39 [cytoplasm] -> coenzyme A [endoplasmic reticulum membrane] + phosphatidate (1-16:0, 2-18:1) [endoplasmic reticulum membrane]. 1-acyl-sn-glycerol-3-phosphate acyltransferase (1-16:0, 2-18:1), ER membrane (No1), encoded by A0A1G4MD39_LACFM.
- pmet_r_2333 [endoplasmic reticulum membrane] + 0.0037037 prot_A0A1G4MA38 [cytoplasm] -> coenzyme A [endoplasmic reticulum membrane] + phosphatidate (1-16:0, 2-18:1) [endoplasmic reticulum membrane]. 1-acyl-sn-glycerol-3-phosphate acyltransferase (1-16:0, 2-18:1), ER membrane (No2), encoded by A0A1G4MA38_LACFM.
- palmitoleoyl-CoA(4-) + glycerol 3-phosphate -> coenzyme A + 1-acyl-sn-glycerol 3-phosphate (16:1) in the endoplasmic reticulum membrane. glycerol-3-phosphate acyltransferase (16:1), ER membrane (EC 2.3.1.15, 2.3.1.42), encoded by A0A1G4MEG2_LACFM or A0A1G4MAX2_LACFM.
- palmitoleoyl-CoA(4-) + 1-acyl-sn-glycerol 3-phosphate (16:1) -> coenzyme A + phosphatidate (1-16:1, 2-16:1) in the endoplasmic reticulum membrane. 1-acyl-sn-glycerol-3-phosphate acyltransferase (1-16:1, 2-16:1), ER membrane (EC 2.3.1.23, 2.3.1.51), encoded by A0A1G4MA38_LACFM.
- oleoyl-CoA + 1-acyl-sn-glycerol 3-phosphate (16:1) -> pmet_r_2335 in the endoplasmic reticulum membrane. 1-acyl-sn-glycerol-3-phosphate acyltransferase (1-16:1, 2-18:1), ER membrane (arm), encoded by A0A1G4MD39_LACFM or A0A1G4MA38_LACFM.
- 0.0037037 prot_A0A1G4MD39 [cytoplasm] + pmet_r_2335 [endoplasmic reticulum membrane] -> coenzyme A [endoplasmic reticulum membrane] + phosphatidate (1-16:1, 2-18:1) [endoplasmic reticulum membrane]. 1-acyl-sn-glycerol-3-phosphate acyltransferase (1-16:1, 2-18:1), ER membrane (No1), encoded by A0A1G4MD39_LACFM.
- 0.0037037 prot_A0A1G4MA38 [cytoplasm] + pmet_r_2335 [endoplasmic reticulum membrane] -> coenzyme A [endoplasmic reticulum membrane] + phosphatidate (1-16:1, 2-18:1) [endoplasmic reticulum membrane]. 1-acyl-sn-glycerol-3-phosphate acyltransferase (1-16:1, 2-18:1), ER membrane (No2), encoded by A0A1G4MA38_LACFM.
- stearoyl-CoA + glycerol 3-phosphate -> coenzyme A + 1-acyl-sn-glycerol 3-phosphate (18:0) in the endoplasmic reticulum membrane. glycerol-3-phosphate acyltransferase (18:0), ER membrane (EC 2.3.1.15, 2.3.1.42), encoded by A0A1G4MEG2_LACFM or A0A1G4MAX2_LACFM.
- palmitoleoyl-CoA(4-) + 1-acyl-sn-glycerol 3-phosphate (18:0) -> coenzyme A + phosphatidate (1-18:0, 2-16:1) in the endoplasmic reticulum membrane. 1-acyl-sn-glycerol-3-phosphate acyltransferase (1-18:0, 2-16:1), ER membrane (EC 2.3.1.23, 2.3.1.51), encoded by A0A1G4MA38_LACFM.
- oleoyl-CoA + 1-acyl-sn-glycerol 3-phosphate (18:0) -> pmet_r_2337 in the endoplasmic reticulum membrane. 1-acyl-sn-glycerol-3-phosphate acyltransferase (1-18:0, 2-18:1), ER membrane (arm), encoded by A0A1G4MD39_LACFM or A0A1G4MA38_LACFM.
- 0.0037037 prot_A0A1G4MD39 [cytoplasm] + pmet_r_2337 [endoplasmic reticulum membrane] -> coenzyme A [endoplasmic reticulum membrane] + phosphatidate (1-18:0, 2-18:1) [endoplasmic reticulum membrane]. 1-acyl-sn-glycerol-3-phosphate acyltransferase (1-18:0, 2-18:1), ER membrane (No1), encoded by A0A1G4MD39_LACFM.
- 0.0037037 prot_A0A1G4MA38 [cytoplasm] + pmet_r_2337 [endoplasmic reticulum membrane] -> coenzyme A [endoplasmic reticulum membrane] + phosphatidate (1-18:0, 2-18:1) [endoplasmic reticulum membrane]. 1-acyl-sn-glycerol-3-phosphate acyltransferase (1-18:0, 2-18:1), ER membrane (No2), encoded by A0A1G4MA38_LACFM.
- oleoyl-CoA + glycerol 3-phosphate -> coenzyme A + 1-acyl-sn-glycerol 3-phosphate (18:1) in the endoplasmic reticulum membrane. glycerol-3-phosphate acyltransferase (18:1), ER membrane (EC 2.3.1.15, 2.3.1.42), encoded by A0A1G4MEG2_LACFM or A0A1G4MAX2_LACFM.
- palmitoleoyl-CoA(4-) + 1-acyl-sn-glycerol 3-phosphate (18:1) -> coenzyme A + phosphatidate (1-18:1, 2-16:1) in the endoplasmic reticulum membrane. 1-acyl-sn-glycerol-3-phosphate acyltransferase (1-18:1, 2-16:1), ER membrane (EC 2.3.1.23, 2.3.1.51), encoded by A0A1G4MA38_LACFM.
- oleoyl-CoA + 1-acyl-sn-glycerol 3-phosphate (18:1) -> pmet_r_2339 in the endoplasmic reticulum membrane. 1-acyl-sn-glycerol-3-phosphate acyltransferase (1-18:1, 2-18:1), ER membrane (arm), encoded by A0A1G4MD39_LACFM or A0A1G4MA38_LACFM.
- 0.0037037 prot_A0A1G4MD39 [cytoplasm] + pmet_r_2339 [endoplasmic reticulum membrane] -> coenzyme A [endoplasmic reticulum membrane] + phosphatidate (1-18:1, 2-18:1) [endoplasmic reticulum membrane]. 1-acyl-sn-glycerol-3-phosphate acyltransferase (1-18:1, 2-18:1), ER membrane (No1), encoded by A0A1G4MD39_LACFM.
- 0.0037037 prot_A0A1G4MA38 [cytoplasm] + pmet_r_2339 [endoplasmic reticulum membrane] -> coenzyme A [endoplasmic reticulum membrane] + phosphatidate (1-18:1, 2-18:1) [endoplasmic reticulum membrane]. 1-acyl-sn-glycerol-3-phosphate acyltransferase (1-18:1, 2-18:1), ER membrane (No2), encoded by A0A1G4MA38_LACFM.
- palmitoyl-CoA + dihydroxyacetone phosphate -> coenzyme A + acylglycerone phosphate (16:0) in the endoplasmic reticulum membrane. dihydroxyacetone phosphate acyltransferase (16:0), ER membrane (EC 2.3.1.15, 2.3.1.42), encoded by A0A1G4MEG2_LACFM or A0A1G4MAX2_LACFM.
- palmitoleoyl-CoA(4-) + dihydroxyacetone phosphate -> coenzyme A + acylglycerone phosphate (16:1) in the endoplasmic reticulum membrane. dihydroxyacetone phosphate acyltransferase (16:1), ER membrane (EC 2.3.1.15, 2.3.1.42), encoded by A0A1G4MEG2_LACFM or A0A1G4MAX2_LACFM.
- stearoyl-CoA + dihydroxyacetone phosphate -> coenzyme A + acylglycerone phosphate (18:0) in the endoplasmic reticulum membrane. dihydroxyacetone phosphate acyltransferase (18:0), ER membrane (EC 2.3.1.15, 2.3.1.42), encoded by A0A1G4MEG2_LACFM or A0A1G4MAX2_LACFM.
- oleoyl-CoA + dihydroxyacetone phosphate -> coenzyme A + acylglycerone phosphate (18:1) in the endoplasmic reticulum membrane. dihydroxyacetone phosphate acyltransferase (18:1), ER membrane (EC 2.3.1.15, 2.3.1.42), encoded by A0A1G4MEG2_LACFM or A0A1G4MAX2_LACFM.
- glycerol 3-phosphate + palmitoyl-CoA -> coenzyme A + 1-acyl-sn-glycerol 3-phosphate (16:0) in the lipid particle. glycerol-3-phosphate acyltransferase (16:0), lipid particle (EC 2.3.1.15, 2.3.1.42), encoded by A0A1G4MEG2_LACFM or A0A1G4MAX2_LACFM.
- oleoyl-CoA + 1-acyl-sn-glycerol 3-phosphate (16:0) -> pmet_r_2340 in the lipid particle. 1-acyl-sn-glycerol-3-phosphate acyltransferase (1-16:0, 2-18:1), lipid particle (arm), encoded by A0A1G4MD39_LACFM or A0A1G4MEB2_LACFM.
- 0.0037037 prot_A0A1G4MD39 [cytoplasm] + pmet_r_2340 [lipid particle] -> coenzyme A [lipid particle] + phosphatidate (1-16:0, 2-18:1) [lipid particle]. 1-acyl-sn-glycerol-3-phosphate acyltransferase (1-16:0, 2-18:1), lipid particle (No1), encoded by A0A1G4MD39_LACFM.
- pmet_r_2340 [lipid particle] + 0.0037037 prot_A0A1G4MEB2 [cytoplasm] -> coenzyme A [lipid particle] + phosphatidate (1-16:0, 2-18:1) [lipid particle]. 1-acyl-sn-glycerol-3-phosphate acyltransferase (1-16:0, 2-18:1), lipid particle (No2), encoded by A0A1G4MEB2_LACFM.
- glycerol 3-phosphate + palmitoleoyl-CoA(4-) -> coenzyme A + 1-acyl-sn-glycerol 3-phosphate (16:1) in the lipid particle. glycerol-3-phosphate acyltransferase (16:1), lipid particle (EC 2.3.1.15, 2.3.1.42), encoded by A0A1G4MEG2_LACFM or A0A1G4MAX2_LACFM.
- oleoyl-CoA + 1-acyl-sn-glycerol 3-phosphate (16:1) -> pmet_r_2341 in the lipid particle. 1-acyl-sn-glycerol-3-phosphate acyltransferase (1-16:1, 2-18:1), lipid particle (arm), encoded by A0A1G4MD39_LACFM or A0A1G4MEB2_LACFM.
- 0.0037037 prot_A0A1G4MD39 [cytoplasm] + pmet_r_2341 [lipid particle] -> coenzyme A [lipid particle] + phosphatidate (1-16:1, 2-18:1) [lipid particle]. 1-acyl-sn-glycerol-3-phosphate acyltransferase (1-16:1, 2-18:1), lipid particle (No1), encoded by A0A1G4MD39_LACFM.
- 0.0037037 prot_A0A1G4MEB2 [cytoplasm] + pmet_r_2341 [lipid particle] -> coenzyme A [lipid particle] + phosphatidate (1-16:1, 2-18:1) [lipid particle]. 1-acyl-sn-glycerol-3-phosphate acyltransferase (1-16:1, 2-18:1), lipid particle (No2), encoded by A0A1G4MEB2_LACFM.
- glycerol 3-phosphate + stearoyl-CoA -> coenzyme A + 1-acyl-sn-glycerol 3-phosphate (18:0) in the lipid particle. glycerol-3-phosphate acyltransferase (18:0), lipid particle (EC 2.3.1.15, 2.3.1.42), encoded by A0A1G4MEG2_LACFM or A0A1G4MAX2_LACFM.
- oleoyl-CoA + 1-acyl-sn-glycerol 3-phosphate (18:0) -> pmet_r_2342 in the lipid particle. 1-acyl-sn-glycerol-3-phosphate acyltransferase (1-18:0, 2-18:1), lipid particle (arm), encoded by A0A1G4MD39_LACFM or A0A1G4MEB2_LACFM.
- 0.0037037 prot_A0A1G4MD39 [cytoplasm] + pmet_r_2342 [lipid particle] -> coenzyme A [lipid particle] + phosphatidate (1-18:0, 2-18:1) [lipid particle]. 1-acyl-sn-glycerol-3-phosphate acyltransferase (1-18:0, 2-18:1), lipid particle (No1), encoded by A0A1G4MD39_LACFM.
- 0.0037037 prot_A0A1G4MEB2 [cytoplasm] + pmet_r_2342 [lipid particle] -> coenzyme A [lipid particle] + phosphatidate (1-18:0, 2-18:1) [lipid particle]. 1-acyl-sn-glycerol-3-phosphate acyltransferase (1-18:0, 2-18:1), lipid particle (No2), encoded by A0A1G4MEB2_LACFM.
- glycerol 3-phosphate + oleoyl-CoA -> coenzyme A + 1-acyl-sn-glycerol 3-phosphate (18:1) in the lipid particle. glycerol-3-phosphate acyltransferase (18:1), lipid particle (EC 2.3.1.15, 2.3.1.42), encoded by A0A1G4MEG2_LACFM or A0A1G4MAX2_LACFM.
- oleoyl-CoA + 1-acyl-sn-glycerol 3-phosphate (18:1) -> pmet_r_2343 in the lipid particle. 1-acyl-sn-glycerol-3-phosphate acyltransferase (1-18:1, 2-18:1), lipid particle (arm), encoded by A0A1G4MD39_LACFM or A0A1G4MEB2_LACFM.
- 0.0037037 prot_A0A1G4MD39 [cytoplasm] + pmet_r_2343 [lipid particle] -> coenzyme A [lipid particle] + phosphatidate (1-18:1, 2-18:1) [lipid particle]. 1-acyl-sn-glycerol-3-phosphate acyltransferase (1-18:1, 2-18:1), lipid particle (No1), encoded by A0A1G4MD39_LACFM.
- 0.0037037 prot_A0A1G4MEB2 [cytoplasm] + pmet_r_2343 [lipid particle] -> coenzyme A [lipid particle] + phosphatidate (1-18:1, 2-18:1) [lipid particle]. 1-acyl-sn-glycerol-3-phosphate acyltransferase (1-18:1, 2-18:1), lipid particle (No2), encoded by A0A1G4MEB2_LACFM.
- dihydroxyacetone phosphate + palmitoyl-CoA -> coenzyme A + acylglycerone phosphate (16:0) in the lipid particle. dihydroxyacetone phosphate acyltransferase (16:0), lipid particle (EC 2.3.1.15, 2.3.1.42), encoded by A0A1G4MEG2_LACFM or A0A1G4MAX2_LACFM.
- dihydroxyacetone phosphate + palmitoleoyl-CoA(4-) -> coenzyme A + acylglycerone phosphate (16:1) in the lipid particle. dihydroxyacetone phosphate acyltransferase (16:1), lipid particle (EC 2.3.1.15, 2.3.1.42), encoded by A0A1G4MEG2_LACFM or A0A1G4MAX2_LACFM.
- dihydroxyacetone phosphate + stearoyl-CoA -> coenzyme A + acylglycerone phosphate (18:0) in the lipid particle. dihydroxyacetone phosphate acyltransferase (18:0), lipid particle (EC 2.3.1.15, 2.3.1.42), encoded by A0A1G4MEG2_LACFM or A0A1G4MAX2_LACFM.
- dihydroxyacetone phosphate + oleoyl-CoA -> coenzyme A + acylglycerone phosphate (18:1) in the lipid particle. dihydroxyacetone phosphate acyltransferase (18:1), lipid particle (EC 2.3.1.15, 2.3.1.42), encoded by A0A1G4MEG2_LACFM or A0A1G4MAX2_LACFM.
- phosphatidyl-L-serine (1-16:0, 2-16:1) + H+ -> carbon dioxide + phosphatidylethanolamine (1-16:0, 2-16:1) in the Golgi membrane. PS decarboxylase (1-16:0, 2-16:1), Golgi membrane (EC 4.1.1.65), encoded by A0A1G4ME41_LACFM.
- H+ + phosphatidyl-L-serine (1-16:1, 2-16:1) -> carbon dioxide + phosphatidylethanolamine (1-16:1, 2-16:1) in the Golgi membrane. PS decarboxylase (1-16:1, 2-16:1), Golgi membrane (EC 4.1.1.65), encoded by A0A1G4ME41_LACFM.
- H+ + phosphatidyl-L-serine (1-18:0, 2-16:1) -> carbon dioxide + phosphatidylethanolamine (1-18:0, 2-16:1) in the Golgi membrane. PS decarboxylase (1-18:0, 2-16:1), Golgi membrane (EC 4.1.1.65), encoded by A0A1G4ME41_LACFM.
- H+ + phosphatidyl-L-serine (1-18:1, 2-16:1) -> carbon dioxide + phosphatidylethanolamine (1-18:1, 2-16:1) in the Golgi membrane. PS decarboxylase (1-18:1, 2-16:1), Golgi membrane (EC 4.1.1.65), encoded by A0A1G4ME41_LACFM.
- H+ + phosphatidyl-L-serine (1-16:0, 2-18:1) -> carbon dioxide + phosphatidylethanolamine (1-16:0, 2-18:1) in the Golgi membrane. PS decarboxylase (1-16:0, 2-18:1), Golgi membrane (EC 4.1.1.65), encoded by A0A1G4ME41_LACFM.
- H+ + phosphatidyl-L-serine (1-16:1, 2-18:1) -> carbon dioxide + phosphatidylethanolamine (1-16:1, 2-18:1) in the Golgi membrane. PS decarboxylase (1-16:1, 2-18:1), Golgi membrane (EC 4.1.1.65), encoded by A0A1G4ME41_LACFM.
- H+ + phosphatidyl-L-serine (1-18:0, 2-18:1) -> carbon dioxide + phosphatidylethanolamine (1-18:0, 2-18:1) in the Golgi membrane. PS decarboxylase (1-18:0, 2-18:1), Golgi membrane (EC 4.1.1.65), encoded by A0A1G4ME41_LACFM.
- H+ + phosphatidyl-L-serine (1-18:1, 2-18:1) -> carbon dioxide + phosphatidylethanolamine (1-18:1, 2-18:1) in the Golgi membrane. PS decarboxylase (1-18:1, 2-18:1), Golgi membrane (EC 4.1.1.65), encoded by A0A1G4ME41_LACFM.
- phosphatidyl-L-serine (1-16:0, 2-16:1) + H+ -> carbon dioxide + phosphatidylethanolamine (1-16:0, 2-16:1) in the vacuolar membrane. PS decarboxylase (1-16:0, 2-16:1), vacuolar membrane (EC 4.1.1.65), encoded by A0A1G4ME41_LACFM.
- H+ + phosphatidyl-L-serine (1-16:1, 2-16:1) -> carbon dioxide + phosphatidylethanolamine (1-16:1, 2-16:1) in the vacuolar membrane. PS decarboxylase (1-16:1, 2-16:1), vacuolar membrane (EC 4.1.1.65), encoded by A0A1G4ME41_LACFM.
- H+ + phosphatidyl-L-serine (1-18:0, 2-16:1) -> carbon dioxide + phosphatidylethanolamine (1-18:0, 2-16:1) in the vacuolar membrane. PS decarboxylase (1-18:0, 2-16:1), vacuolar membrane (EC 4.1.1.65), encoded by A0A1G4ME41_LACFM.
- H+ + phosphatidyl-L-serine (1-18:1, 2-16:1) -> carbon dioxide + phosphatidylethanolamine (1-18:1, 2-16:1) in the vacuolar membrane. PS decarboxylase (1-18:1, 2-16:1), vacuolar membrane (EC 4.1.1.65), encoded by A0A1G4ME41_LACFM.
- H+ + phosphatidyl-L-serine (1-16:0, 2-18:1) -> carbon dioxide + phosphatidylethanolamine (1-16:0, 2-18:1) in the vacuolar membrane. PS decarboxylase (1-16:0, 2-18:1), vacuolar membrane (EC 4.1.1.65), encoded by A0A1G4ME41_LACFM.
- H+ + phosphatidyl-L-serine (1-16:1, 2-18:1) -> carbon dioxide + phosphatidylethanolamine (1-16:1, 2-18:1) in the vacuolar membrane. PS decarboxylase (1-16:1, 2-18:1), vacuolar membrane (EC 4.1.1.65), encoded by A0A1G4ME41_LACFM.
- H+ + phosphatidyl-L-serine (1-18:0, 2-18:1) -> carbon dioxide + phosphatidylethanolamine (1-18:0, 2-18:1) in the vacuolar membrane. PS decarboxylase (1-18:0, 2-18:1), vacuolar membrane (EC 4.1.1.65), encoded by A0A1G4ME41_LACFM.
- H+ + phosphatidyl-L-serine (1-18:1, 2-18:1) -> carbon dioxide + phosphatidylethanolamine (1-18:1, 2-18:1) in the vacuolar membrane. PS decarboxylase (1-18:1, 2-18:1), vacuolar membrane (EC 4.1.1.65), encoded by A0A1G4ME41_LACFM.
- H2O + 1,2-diacylglycerol 3-diphosphate (1-16:0, 2-16:1) -> phosphatidate (1-16:0, 2-16:1) + phosphate + H+ in the vacuolar membrane. DGPP phosphatase (1-16:0, 2-16:1), vacuolar membrane (EC 3.1.3.4, 3.1.3.81), encoded by A0A1G4M6Q2_LACFM.
- phosphatidate (1-16:0, 2-16:1) + H2O -> phosphate + diglyceride (1-16:0, 2-16:1) in the vacuolar membrane. PA phosphatase (1-16:0, 2-16:1), vacuolar membrane (EC 3.1.3.4, 3.1.3.81), encoded by A0A1G4M6Q2_LACFM.
- H2O + 1,2-diacylglycerol 3-diphosphate (1-16:1, 2-16:1) -> phosphate + phosphatidate (1-16:1, 2-16:1) + H+ in the vacuolar membrane. DGPP phosphatase (1-16:1, 2-16:1), vacuolar membrane (EC 3.1.3.4, 3.1.3.81), encoded by A0A1G4M6Q2_LACFM.
- H2O + phosphatidate (1-16:1, 2-16:1) -> phosphate + diglyceride (1-16:1, 2-16:1) in the vacuolar membrane. PA phosphatase (1-16:1, 2-16:1), vacuolar membrane (EC 3.1.3.4, 3.1.3.81), encoded by A0A1G4M6Q2_LACFM.
- H2O + 1,2-diacylglycerol 3-diphosphate (1-18:0, 2-16:1) -> phosphate + phosphatidate (1-18:0, 2-16:1) + H+ in the vacuolar membrane. DGPP phosphatase (1-18:0, 2-16:1), vacuolar membrane (EC 3.1.3.4, 3.1.3.81), encoded by A0A1G4M6Q2_LACFM.
- H2O + phosphatidate (1-18:0, 2-16:1) -> phosphate + diglyceride (1-18:0, 2-16:1) in the vacuolar membrane. PA phosphatase (1-18:0, 2-16:1), vacuolar membrane (EC 3.1.3.4, 3.1.3.81), encoded by A0A1G4M6Q2_LACFM.
- H2O + 1,2-diacylglycerol 3-diphosphate (1-18:1, 2-16:1) -> phosphate + phosphatidate (1-18:1, 2-16:1) + H+ in the vacuolar membrane. DGPP phosphatase (1-18:1, 2-16:1), vacuolar membrane (EC 3.1.3.4, 3.1.3.81), encoded by A0A1G4M6Q2_LACFM.
- H2O + phosphatidate (1-18:1, 2-16:1) -> phosphate + diglyceride (1-18:1, 2-16:1) in the vacuolar membrane. PA phosphatase (1-18:1, 2-16:1), vacuolar membrane (EC 3.1.3.4, 3.1.3.81), encoded by A0A1G4M6Q2_LACFM.
- H2O + 1,2-diacylglycerol 3-diphosphate (1-16:0, 2-18:1) -> phosphate + phosphatidate (1-16:0, 2-18:1) + H+ in the vacuolar membrane. DGPP phosphatase (1-16:0, 2-18:1), vacuolar membrane (EC 3.1.3.4, 3.1.3.81), encoded by A0A1G4M6Q2_LACFM.
- H2O + phosphatidate (1-16:0, 2-18:1) -> phosphate + diglyceride (1-16:0, 2-18:1) in the vacuolar membrane. PA phosphatase (1-16:0, 2-18:1), vacuolar membrane (EC 3.1.3.4, 3.1.3.81), encoded by A0A1G4M6Q2_LACFM.
- H2O + 1,2-diacylglycerol 3-diphosphate (1-16:1, 2-18:1) -> phosphate + phosphatidate (1-16:1, 2-18:1) + H+ in the vacuolar membrane. DGPP phosphatase (1-16:1, 2-18:1), vacuolar membrane (EC 3.1.3.4, 3.1.3.81), encoded by A0A1G4M6Q2_LACFM.
- H2O + phosphatidate (1-16:1, 2-18:1) -> phosphate + diglyceride (1-16:1, 2-18:1) in the vacuolar membrane. PA phosphatase (1-16:1, 2-18:1), vacuolar membrane (EC 3.1.3.4, 3.1.3.81), encoded by A0A1G4M6Q2_LACFM.
- H2O + 1,2-diacylglycerol 3-diphosphate (1-18:0, 2-18:1) -> phosphate + phosphatidate (1-18:0, 2-18:1) + H+ in the vacuolar membrane. DGPP phosphatase (1-18:0, 2-18:1), vacuolar membrane (EC 3.1.3.4, 3.1.3.81), encoded by A0A1G4M6Q2_LACFM.
- H2O + phosphatidate (1-18:0, 2-18:1) -> phosphate + diglyceride (1-18:0, 2-18:1) in the vacuolar membrane. PA phosphatase (1-18:0, 2-18:1), vacuolar membrane (EC 3.1.3.4, 3.1.3.81), encoded by A0A1G4M6Q2_LACFM.
- H2O + 1,2-diacylglycerol 3-diphosphate (1-18:1, 2-18:1) -> phosphate + phosphatidate (1-18:1, 2-18:1) + H+ in the vacuolar membrane. DGPP phosphatase (1-18:1, 2-18:1), vacuolar membrane (EC 3.1.3.4, 3.1.3.81), encoded by A0A1G4M6Q2_LACFM.
- H2O + phosphatidate (1-18:1, 2-18:1) -> phosphate + diglyceride (1-18:1, 2-18:1) in the vacuolar membrane. PA phosphatase (1-18:1, 2-18:1), vacuolar membrane (EC 3.1.3.4, 3.1.3.81), encoded by A0A1G4M6Q2_LACFM.
- H2O + 1-acyl-sn-glycerol 3-phosphate (16:0) -> phosphate + 1-monoglyceride (16:0) in the vacuolar membrane. lysoPA phosphatase (16:0), vacuolar membrane (EC 3.1.3.4, 3.1.3.81), encoded by A0A1G4M6Q2_LACFM.
- H2O + 1-acyl-sn-glycerol 3-phosphate (16:1) -> phosphate + 1-monoglyceride (16:1) in the vacuolar membrane. lysoPA phosphatase (16:1), vacuolar membrane (EC 3.1.3.4, 3.1.3.81), encoded by A0A1G4M6Q2_LACFM.
- H2O + 1-acyl-sn-glycerol 3-phosphate (18:0) -> phosphate + 1-monoglyceride (18:0) in the vacuolar membrane. lysoPA phosphatase (18:0), vacuolar membrane (EC 3.1.3.4, 3.1.3.81), encoded by A0A1G4M6Q2_LACFM.
- H2O + 1-acyl-sn-glycerol 3-phosphate (18:1) -> phosphate + 1-monoglyceride (18:1) in the vacuolar membrane. lysoPA phosphatase (18:1), vacuolar membrane (EC 3.1.3.4, 3.1.3.81), encoded by A0A1G4M6Q2_LACFM.
- triglyceride (1-16:0, 2-16:1, 3-16:0) + H2O -> H+ + palmitate + diglyceride (1-16:0, 2-16:1) in the lipid particle. TAG lipase (1-16:0, 2-16:1, 3-16:0), lipid particle (EC 3.1.1.-, 3.1.1.3), encoded by A0A1G4MIK0_LACFM or A0A1G4MEB2_LACFM or A0A1G4MDV1_LACFM or A0A1G4M917_LACFM.
- triglyceride (1-16:0, 2-16:1, 3-16:1) + H2O -> H+ + palmitoleate + diglyceride (1-16:0, 2-16:1) in the lipid particle. TAG lipase (1-16:0, 2-16:1, 3-16:1), lipid particle (EC 3.1.1.-, 3.1.1.3), encoded by A0A1G4MIK0_LACFM or A0A1G4MEB2_LACFM or A0A1G4MDV1_LACFM.
- triglyceride (1-16:0, 2-16:1, 3-18:0) + H2O -> H+ + stearate + diglyceride (1-16:0, 2-16:1) in the lipid particle. TAG lipase (1-16:0, 2-16:1, 3-18:0), lipid particle (EC 3.1.1.-, 3.1.1.3), encoded by A0A1G4MIK0_LACFM or A0A1G4MEB2_LACFM or A0A1G4MDV1_LACFM.
- triglyceride (1-16:0, 2-16:1, 3-18:1) + H2O -> H+ + oleate + diglyceride (1-16:0, 2-16:1) in the lipid particle. TAG lipase (1-16:0, 2-16:1, 3-18:1), lipid particle (EC 3.1.1.-, 3.1.1.3), encoded by A0A1G4MIK0_LACFM or A0A1G4MEB2_LACFM or A0A1G4MDV1_LACFM.
- triglyceride (1-16:1, 2-16:1, 3-16:0) + H2O -> H+ + palmitate + diglyceride (1-16:1, 2-16:1) in the lipid particle. TAG lipase (1-16:1, 2-16:1, 3-16:0), lipid particle (EC 3.1.1.-, 3.1.1.3), encoded by A0A1G4MIK0_LACFM or A0A1G4MEB2_LACFM or A0A1G4MDV1_LACFM.
- triglyceride (1-16:1, 2-16:1, 3-16:1) + H2O -> H+ + palmitoleate + diglyceride (1-16:1, 2-16:1) in the lipid particle. TAG lipase (1-16:1, 2-16:1, 3-16:1), lipid particle (EC 3.1.1.-, 3.1.1.3), encoded by A0A1G4MIK0_LACFM or A0A1G4MEB2_LACFM or A0A1G4MDV1_LACFM.
- triglyceride (1-16:1, 2-16:1, 3-18:0) + H2O -> H+ + stearate + diglyceride (1-16:1, 2-16:1) in the lipid particle. TAG lipase (1-16:1, 2-16:1, 3-18:0), lipid particle (EC 3.1.1.-, 3.1.1.3), encoded by A0A1G4MIK0_LACFM or A0A1G4MEB2_LACFM or A0A1G4MDV1_LACFM.
- triglyceride (1-16:1, 2-16:1, 3-18:1) + H2O -> H+ + oleate + diglyceride (1-16:1, 2-16:1) in the lipid particle. TAG lipase (1-16:1, 2-16:1, 3-18:1), lipid particle (EC 3.1.1.-, 3.1.1.3), encoded by A0A1G4MIK0_LACFM or A0A1G4MEB2_LACFM or A0A1G4MDV1_LACFM.
- triglyceride (1-18:0, 2-16:1, 3-16:0) + H2O -> H+ + palmitate + diglyceride (1-18:0, 2-16:1) in the lipid particle. TAG lipase (1-18:0, 2-16:1, 3-16:0), lipid particle (EC 3.1.1.-, 3.1.1.3), encoded by A0A1G4MIK0_LACFM or A0A1G4MEB2_LACFM or A0A1G4MDV1_LACFM.
- triglyceride (1-18:0, 2-16:1, 3-16:1) + H2O -> H+ + palmitoleate + diglyceride (1-18:0, 2-16:1) in the lipid particle. TAG lipase (1-18:0, 2-16:1, 3-16:1), lipid particle (EC 3.1.1.-, 3.1.1.3), encoded by A0A1G4MIK0_LACFM or A0A1G4MEB2_LACFM or A0A1G4MDV1_LACFM.
- triglyceride (1-18:0, 2-16:1, 3-18:0) + H2O -> H+ + stearate + diglyceride (1-18:0, 2-16:1) in the lipid particle. TAG lipase (1-18:0, 2-16:1, 3-18:0), lipid particle (EC 3.1.1.-, 3.1.1.3), encoded by A0A1G4MIK0_LACFM or A0A1G4MEB2_LACFM or A0A1G4MDV1_LACFM.
- triglyceride (1-18:0, 2-16:1, 3-18:1) + H2O -> H+ + oleate + diglyceride (1-18:0, 2-16:1) in the lipid particle. TAG lipase (1-18:0, 2-16:1, 3-18:1), lipid particle (EC 3.1.1.-, 3.1.1.3), encoded by A0A1G4MIK0_LACFM or A0A1G4MEB2_LACFM or A0A1G4MDV1_LACFM.
- triglyceride (1-18:1, 2-16:1, 3-16:0) + H2O -> H+ + palmitate + diglyceride (1-18:1, 2-16:1) in the lipid particle. TAG lipase (1-18:1, 2-16:1, 3-16:0), lipid particle (EC 3.1.1.-, 3.1.1.3), encoded by A0A1G4MIK0_LACFM or A0A1G4MEB2_LACFM or A0A1G4MDV1_LACFM.
- triglyceride (1-18:1, 2-16:1, 3-16:1) + H2O -> H+ + palmitoleate + diglyceride (1-18:1, 2-16:1) in the lipid particle. TAG lipase (1-18:1, 2-16:1, 3-16:1), lipid particle (EC 3.1.1.-, 3.1.1.3), encoded by A0A1G4MIK0_LACFM or A0A1G4MEB2_LACFM or A0A1G4MDV1_LACFM.
- triglyceride (1-18:1, 2-16:1, 3-18:0) + H2O -> H+ + stearate + diglyceride (1-18:1, 2-16:1) in the lipid particle. TAG lipase (1-18:1, 2-16:1, 3-18:0), lipid particle (EC 3.1.1.-, 3.1.1.3), encoded by A0A1G4MIK0_LACFM or A0A1G4MEB2_LACFM or A0A1G4MDV1_LACFM.
- triglyceride (1-18:1, 2-16:1, 3-18:1) + H2O -> H+ + oleate + diglyceride (1-18:1, 2-16:1) in the lipid particle. TAG lipase (1-18:1, 2-16:1, 3-18:1), lipid particle (EC 3.1.1.-, 3.1.1.3), encoded by A0A1G4MIK0_LACFM or A0A1G4MEB2_LACFM or A0A1G4MDV1_LACFM.
- triglyceride (1-16:0, 2-18:1, 3-16:0) + H2O -> H+ + palmitate + diglyceride (1-16:0, 2-18:1) in the lipid particle. TAG lipase (1-16:0, 2-18:1, 3-16:0), lipid particle (EC 3.1.1.-, 3.1.1.3), encoded by A0A1G4MIK0_LACFM or A0A1G4MEB2_LACFM or A0A1G4MDV1_LACFM.
- triglyceride (1-16:0, 2-18:1, 3-16:1) + H2O -> H+ + palmitoleate + diglyceride (1-16:0, 2-18:1) in the lipid particle. TAG lipase (1-16:0, 2-18:1, 3-16:1), lipid particle (EC 3.1.1.-, 3.1.1.3), encoded by A0A1G4MIK0_LACFM or A0A1G4MEB2_LACFM or A0A1G4MDV1_LACFM.
- triglyceride (1-16:0, 2-18:1, 3-18:0) + H2O -> H+ + stearate + diglyceride (1-16:0, 2-18:1) in the lipid particle. TAG lipase (1-16:0, 2-18:1, 3-18:0), lipid particle (EC 3.1.1.-, 3.1.1.3), encoded by A0A1G4MIK0_LACFM or A0A1G4MEB2_LACFM or A0A1G4MDV1_LACFM.
- triglyceride (1-16:0, 2-18:1, 3-18:1) + H2O -> H+ + oleate + diglyceride (1-16:0, 2-18:1) in the lipid particle. TAG lipase (1-16:0, 2-18:1, 3-18:1), lipid particle (EC 3.1.1.-, 3.1.1.3), encoded by A0A1G4MIK0_LACFM or A0A1G4MEB2_LACFM or A0A1G4MDV1_LACFM.
- triglyceride (1-16:1, 2-18:1, 3-16:0) + H2O -> H+ + palmitate + diglyceride (1-16:1, 2-18:1) in the lipid particle. TAG lipase (1-16:1, 2-18:1, 3-16:0), lipid particle (EC 3.1.1.-, 3.1.1.3), encoded by A0A1G4MIK0_LACFM or A0A1G4MEB2_LACFM or A0A1G4MDV1_LACFM.
- triglyceride (1-16:1, 2-18:1, 3-16:1) + H2O -> H+ + palmitoleate + diglyceride (1-16:1, 2-18:1) in the lipid particle. TAG lipase (1-16:1, 2-18:1, 3-16:1), lipid particle (EC 3.1.1.-, 3.1.1.3), encoded by A0A1G4MIK0_LACFM or A0A1G4MEB2_LACFM or A0A1G4MDV1_LACFM.
- triglyceride (1-16:1, 2-18:1, 3-18:0) + H2O -> H+ + stearate + diglyceride (1-16:1, 2-18:1) in the lipid particle. TAG lipase (1-16:1, 2-18:1, 3-18:0), lipid particle (EC 3.1.1.-, 3.1.1.3), encoded by A0A1G4MIK0_LACFM or A0A1G4MEB2_LACFM or A0A1G4MDV1_LACFM.
- triglyceride (1-16:1, 2-18:1, 3-18:1) + H2O -> H+ + oleate + diglyceride (1-16:1, 2-18:1) in the lipid particle. TAG lipase (1-16:1, 2-18:1, 3-18:1), lipid particle (EC 3.1.1.-, 3.1.1.3), encoded by A0A1G4MIK0_LACFM or A0A1G4MEB2_LACFM or A0A1G4MDV1_LACFM.
- triglyceride (1-18:0, 2-18:1, 3-16:0) + H2O -> H+ + palmitate + diglyceride (1-18:0, 2-18:1) in the lipid particle. TAG lipase (1-18:0, 2-18:1, 3-16:0), lipid particle (EC 3.1.1.-, 3.1.1.3), encoded by A0A1G4MIK0_LACFM or A0A1G4MEB2_LACFM or A0A1G4MDV1_LACFM.
- triglyceride (1-18:0, 2-18:1, 3-16:1) + H2O -> H+ + palmitoleate + diglyceride (1-18:0, 2-18:1) in the lipid particle. TAG lipase (1-18:0, 2-18:1, 3-16:1), lipid particle (EC 3.1.1.-, 3.1.1.3), encoded by A0A1G4MIK0_LACFM or A0A1G4MEB2_LACFM or A0A1G4MDV1_LACFM.
- triglyceride (1-18:0, 2-18:1, 3-18:0) + H2O -> H+ + stearate + diglyceride (1-18:0, 2-18:1) in the lipid particle. TAG lipase (1-18:0, 2-18:1, 3-18:0), lipid particle (EC 3.1.1.-, 3.1.1.3), encoded by A0A1G4MIK0_LACFM or A0A1G4MEB2_LACFM or A0A1G4MDV1_LACFM.
- triglyceride (1-18:0, 2-18:1, 3-18:1) + H2O -> H+ + oleate + diglyceride (1-18:0, 2-18:1) in the lipid particle. TAG lipase (1-18:0, 2-18:1, 3-18:1), lipid particle (EC 3.1.1.-, 3.1.1.3), encoded by A0A1G4MIK0_LACFM or A0A1G4MEB2_LACFM or A0A1G4MDV1_LACFM.
- triglyceride (1-18:1, 2-18:1, 3-16:0) + H2O -> H+ + palmitate + diglyceride (1-18:1, 2-18:1) in the lipid particle. TAG lipase (1-18:1, 2-18:1, 3-16:0), lipid particle (EC 3.1.1.-, 3.1.1.3), encoded by A0A1G4MIK0_LACFM or A0A1G4MEB2_LACFM or A0A1G4MDV1_LACFM.
- triglyceride (1-18:1, 2-18:1, 3-16:1) + H2O -> H+ + palmitoleate + diglyceride (1-18:1, 2-18:1) in the lipid particle. TAG lipase (1-18:1, 2-18:1, 3-16:1), lipid particle (EC 3.1.1.-, 3.1.1.3), encoded by A0A1G4MIK0_LACFM or A0A1G4MEB2_LACFM or A0A1G4MDV1_LACFM.
- triglyceride (1-18:1, 2-18:1, 3-18:0) + H2O -> H+ + stearate + diglyceride (1-18:1, 2-18:1) in the lipid particle. TAG lipase (1-18:1, 2-18:1, 3-18:0), lipid particle (EC 3.1.1.-, 3.1.1.3), encoded by A0A1G4MIK0_LACFM or A0A1G4MEB2_LACFM or A0A1G4MDV1_LACFM.
- triglyceride (1-18:1, 2-18:1, 3-18:1) + H2O -> H+ + oleate + diglyceride (1-18:1, 2-18:1) in the lipid particle. TAG lipase (1-18:1, 2-18:1, 3-18:1), lipid particle (EC 3.1.1.-, 3.1.1.3), encoded by A0A1G4MIK0_LACFM or A0A1G4MEB2_LACFM or A0A1G4MDV1_LACFM.
- H2O + phosphatidylcholine (1-16:0, 2-16:1) -> H+ + palmitoleate + 1-acylglycerophosphocholine (16:0) in the lipid particle. PC phospholipase A2 (1-16:0, 2-16:1), lipid particle (EC 3.1.1.3), encoded by A0A1G4MEB2_LACFM.
- H2O + phosphatidylcholine (1-16:1, 2-16:1) -> H+ + palmitoleate + 1-acylglycerophosphocholine (16:1) in the lipid particle. PC phospholipase A2 (1-16:1, 2-16:1), lipid particle (EC 3.1.1.3), encoded by A0A1G4MEB2_LACFM.
- H2O + phosphatidylcholine (1-18:0, 2-16:1) -> H+ + palmitoleate + 1-acylglycerophosphocholine (18:0) in the lipid particle. PC phospholipase A2 (1-18:0, 2-16:1), lipid particle (EC 3.1.1.3), encoded by A0A1G4MEB2_LACFM.
- H2O + phosphatidylcholine (1-18:1, 2-16:1) -> H+ + palmitoleate + 1-acylglycerophosphocholine (18:1) in the lipid particle. PC phospholipase A2 (1-18:1, 2-16:1), lipid particle (EC 3.1.1.3), encoded by A0A1G4MEB2_LACFM.
- H2O + phosphatidylcholine (1-16:0, 2-18:1) -> H+ + oleate + 1-acylglycerophosphocholine (16:0) in the lipid particle. PC phospholipase A2 (1-16:0, 2-18:1), lipid particle (EC 3.1.1.3), encoded by A0A1G4MEB2_LACFM.
- H2O + phosphatidylcholine (1-16:1, 2-18:1) -> H+ + oleate + 1-acylglycerophosphocholine (16:1) in the lipid particle. PC phospholipase A2 (1-16:1, 2-18:1), lipid particle (EC 3.1.1.3), encoded by A0A1G4MEB2_LACFM.
- H2O + phosphatidylcholine (1-18:0, 2-18:1) -> H+ + oleate + 1-acylglycerophosphocholine (18:0) in the lipid particle. PC phospholipase A2 (1-18:0, 2-18:1), lipid particle (EC 3.1.1.3), encoded by A0A1G4MEB2_LACFM.
- H2O + phosphatidylcholine (1-18:1, 2-18:1) -> H+ + oleate + 1-acylglycerophosphocholine (18:1) in the lipid particle. PC phospholipase A2 (1-18:1, 2-18:1), lipid particle (EC 3.1.1.3), encoded by A0A1G4MEB2_LACFM.
- H2O + phosphatidylethanolamine (1-16:0, 2-16:1) -> H+ + palmitoleate + 1-acylglycerophosphoethanolamine (16:0) in the lipid particle. PE phospholipase A2 (1-16:0, 2-16:1), lipid particle (EC 3.1.1.3), encoded by A0A1G4MEB2_LACFM.
- H2O + phosphatidylethanolamine (1-16:1, 2-16:1) -> H+ + palmitoleate + 1-acylglycerophosphoethanolamine (16:1) in the lipid particle. PE phospholipase A2 (1-16:1, 2-16:1), lipid particle (EC 3.1.1.3), encoded by A0A1G4MEB2_LACFM.
- H2O + phosphatidylethanolamine (1-18:0, 2-16:1) -> H+ + palmitoleate + 1-acylglycerophosphoethanolamine (18:0) in the lipid particle. PE phospholipase A2 (1-18:0, 2-16:1), lipid particle (EC 3.1.1.3), encoded by A0A1G4MEB2_LACFM.
- H2O + phosphatidylethanolamine (1-18:1, 2-16:1) -> H+ + palmitoleate + 1-acylglycerophosphoethanolamine (18:1) in the lipid particle. PE phospholipase A2 (1-18:1, 2-16:1), lipid particle (EC 3.1.1.3), encoded by A0A1G4MEB2_LACFM.
- H2O + phosphatidylethanolamine (1-16:0, 2-18:1) -> H+ + oleate + 1-acylglycerophosphoethanolamine (16:0) in the lipid particle. PE phospholipase A2 (1-16:0, 2-18:1), lipid particle (EC 3.1.1.3), encoded by A0A1G4MEB2_LACFM.
- H2O + phosphatidylethanolamine (1-16:1, 2-18:1) -> H+ + oleate + 1-acylglycerophosphoethanolamine (16:1) in the lipid particle. PE phospholipase A2 (1-16:1, 2-18:1), lipid particle (EC 3.1.1.3), encoded by A0A1G4MEB2_LACFM.
- H2O + phosphatidylethanolamine (1-18:0, 2-18:1) -> H+ + oleate + 1-acylglycerophosphoethanolamine (18:0) in the lipid particle. PE phospholipase A2 (1-18:0, 2-18:1), lipid particle (EC 3.1.1.3), encoded by A0A1G4MEB2_LACFM.
- H2O + phosphatidylethanolamine (1-18:1, 2-18:1) -> H+ + oleate + 1-acylglycerophosphoethanolamine (18:1) in the lipid particle. PE phospholipase A2 (1-18:1, 2-18:1), lipid particle (EC 3.1.1.3), encoded by A0A1G4MEB2_LACFM.
- dihydroxyacetone phosphate + H+ + NADH + 7.1225e-07 prot_A0A1G4MHJ2 -> glycerol 3-phosphate + NAD in the cytoplasm. glycerol-3-phosphate dehydrogenase (NAD) (No1), encoded by A0A1G4MHJ2_LACFM.
- H+ [mitochondrial membrane] + phosphatidyl-L-serine (1-16:0, 2-16:1) [mitochondrial membrane] + 0.0052083 prot_A0A1G4MJE7 [cytoplasm] -> carbon dioxide [mitochondrial membrane] + phosphatidylethanolamine (1-16:0, 2-16:1) [mitochondrial membrane]. PS decarboxylase (1-16:0, 2-16:1), mitochondrial membrane (No1), encoded by A0A1G4MJE7_LACFM.
- H+ [mitochondrial membrane] + phosphatidyl-L-serine (1-16:1, 2-16:1) [mitochondrial membrane] + 0.0052083 prot_A0A1G4MJE7 [cytoplasm] -> carbon dioxide [mitochondrial membrane] + phosphatidylethanolamine (1-16:1, 2-16:1) [mitochondrial membrane]. PS decarboxylase (1-16:1, 2-16:1), mitochondrial membrane (No1), encoded by A0A1G4MJE7_LACFM.
- H+ [mitochondrial membrane] + phosphatidyl-L-serine (1-18:0, 2-16:1) [mitochondrial membrane] + 0.0052083 prot_A0A1G4MJE7 [cytoplasm] -> carbon dioxide [mitochondrial membrane] + phosphatidylethanolamine (1-18:0, 2-16:1) [mitochondrial membrane]. PS decarboxylase (1-18:0, 2-16:1), mitochondrial membrane (No1), encoded by A0A1G4MJE7_LACFM.
- H+ [mitochondrial membrane] + phosphatidyl-L-serine (1-18:1, 2-16:1) [mitochondrial membrane] + 0.0052083 prot_A0A1G4MJE7 [cytoplasm] -> carbon dioxide [mitochondrial membrane] + phosphatidylethanolamine (1-18:1, 2-16:1) [mitochondrial membrane]. PS decarboxylase (1-18:1, 2-16:1), mitochondrial membrane (No1), encoded by A0A1G4MJE7_LACFM.
- H+ [mitochondrial membrane] + phosphatidyl-L-serine (1-16:0, 2-18:1) [mitochondrial membrane] + 0.0052083 prot_A0A1G4MJE7 [cytoplasm] -> carbon dioxide [mitochondrial membrane] + phosphatidylethanolamine (1-16:0, 2-18:1) [mitochondrial membrane]. PS decarboxylase (1-16:0, 2-18:1), mitochondrial membrane (No1), encoded by A0A1G4MJE7_LACFM.
- H+ [mitochondrial membrane] + phosphatidyl-L-serine (1-16:1, 2-18:1) [mitochondrial membrane] + 0.0052083 prot_A0A1G4MJE7 [cytoplasm] -> carbon dioxide [mitochondrial membrane] + phosphatidylethanolamine (1-16:1, 2-18:1) [mitochondrial membrane]. PS decarboxylase (1-16:1, 2-18:1), mitochondrial membrane (No1), encoded by A0A1G4MJE7_LACFM.
- H+ [mitochondrial membrane] + phosphatidyl-L-serine (1-18:0, 2-18:1) [mitochondrial membrane] + 0.0052083 prot_A0A1G4MJE7 [cytoplasm] -> carbon dioxide [mitochondrial membrane] + phosphatidylethanolamine (1-18:0, 2-18:1) [mitochondrial membrane]. PS decarboxylase (1-18:0, 2-18:1), mitochondrial membrane (No1), encoded by A0A1G4MJE7_LACFM.

Subsystem: Glycerophospholipid metabolism